Carbohydrate-active enzymes of one genome, by CAZy family (locus or protein name [GenBank protein]).
Glycoside Hydrolases (GH) in 42 proteins; GlycosylTransferases (GT) in 41 proteins; Polysaccharide Lyases (PL) in 1 proteins; Carbohydrate Esterases (CE) in 4 proteins; Auxiliary Activitys (AA) in 2 proteins; Carbohydrate-Binding Modules (CBM) in 22 proteins

GH3
  CPter91_1549 (HexI) [AMP03927.1]
  CPter91_1686 [AMP04062.1]
GH5
  CPter91_1873 (EgL) [AMP04246.1]
GH6
  CPter91_0246 (Cela1) [AMP02645.1]
GH15
  CPter91_1949 [AMP04321.1]
GH18
  CPter91_1552 (ChIII) [AMP03930.1]
GH19
  CPter91_2995 [AMP05336.1]
GH23
  CPter91_4854 [AMP07149.1]
  CPter91_5010 [AMP07298.1]
  CPter91_3293 [AMP05620.1]
  CPter91_3800 [AMP06121.1]
GH23+CBM50+CBM50
  CPter91_3509 [AMP05832.1]
GH27+CBM35+CBM35+CBM35
  CPter91_4517 [AMP06824.1]
GH31
  CPter91_0864 [AMP03252.1]
GH35+CBM13+CBM13
  CPter91_1884 [AMP04257.1]
GH36
  CPter91_5272 (RafA) [AMP07558.1]
GH37
  CPter91_0163 [AMP02562.1]
GH42
  CPter91_0369 (BgaA) [AMP02768.1]
GH54+CBM13
  CPter91_0343 [AMP02742.1]
GH74
  CPter91_0344 (fragment) [AMP02743.1]
GH92
  CPter91_0803 [AMP03196.1]
  CPter91_0802 [AMP03195.1]
GH102
  CPter91_0817 [AMP03210.1]
GH103
  CPter91_4583 (MltB) [AMP06889.1]
GH114
  CPter91_0329 [AMP02728.1]
GH144
  CPter91_2224 [AMP04590.1]
GH186
  CPter91_3547 (MdoG) [AMP05868.1]
  CPter91_3545 [AMP05866.1]
GHnc
  CPter91_2570 [AMP04922.1]
  CPter91_4688 (Hpa2) [AMP06987.1]
  CPter91_0199 [AMP02598.1]
  CPter91_1551 [AMP03929.1]
  CPter91_2374 [AMP04736.1]
  CPter91_5117 (RlpA) [AMP07405.1]
GT2
  CPter91_0932 (WcaA) (fragment) [AMP03320.1]
  CPter91_5303 [AMP07589.1]
  CPter91_1874 [AMP04247.1]
  CPter91_2457 [AMP04816.1]
  CPter91_4482 [AMP06789.1]
  CPter91_3546 [AMP05867.1]
  CPter91_3206 (ArnC) [AMP05539.1]
GT4
  CPter91_3967 [AMP06288.1]
  CPter91_3968 [AMP06289.1]
  CPter91_0937 [AMP03325.1]
  CPter91_2312 [AMP04675.1]
  CPter91_0938 [AMP03326.1]
  CPter91_1871 [AMP04244.1]
  CPter91_3979 [AMP06300.1]
  CPter91_3978 [AMP06299.1]
  CPter91_3969 [AMP06290.1]
  CPter91_0936 [AMP03324.1]
  CPter91_2569 [AMP04921.1]
GT8
  CPter91_1143 [AMP03527.1]
  CPter91_1147 [AMP03531.1]
  CPter91_1145 [AMP03529.1]
GT9
  CPter91_0954 (RfaC) (fragment) [AMP03342.1]
GT19
  CPter91_3681 (LpxB) [AMP06002.1]
GT20
  CPter91_4663 [AMP06962.1]
  CPter91_1948 (OtsA) [AMP04320.1]
GT26
  CPter91_1876 [AMP04249.1]
GT28
  CPter91_5391 [AMP07677.1]
  CPter91_4914 (MurG) [AMP07207.1]
GT30
  CPter91_0963 [AMP03351.1]
GT51
  CPter91_2263 [AMP04627.1]
  CPter91_0532 [AMP02927.1]
  CPter91_0913 (MtgA) [AMP03301.1]
  CPter91_0571 (MrcA) [AMP02966.1]
  CPter91_1758 [AMP04130.1]
GT83
  CPter91_3203 [AMP05536.1]
GT84+GH189+GH94
  CPter91_2214 [AMP04580.1]
GT104
  CPter91_1834 [AMP04207.1]
GT119
  CPter91_4915 (FtsW) [AMP07208.1]
  CPter91_5118 (MrdB) [AMP07406.1]
GT121
  CPter91_1141 [AMP03525.1]
GTnc
  CPter91_1146 [AMP03530.1]
PL5
  CPter91_0129 [AMP02528.1]
CE4
  CPter91_4267 [AMP06580.1]
CE9
  CPter91_1547 (NagA) [AMP03925.1]
  CPter91_3369 (NagA) [AMP05695.1]
CE11
  CPter91_4907 (LpxC) [AMP07200.1]
AA10
  CPter91_0978 [AMP03367.1]
  CPter91_3059 (CbP) [AMP05396.1]
CBM5
  CPter91_2237 [AMP04603.1]
CBM5+GH18
  CPter91_2233 [AMP04598.1]
  CPter91_1554 (ChII) [AMP03932.1]
CBM5+GH46
  CPter91_3397 (CsN) [AMP05723.1]
CBM6+GH55
  CPter91_3396 [AMP05722.1]
CBM12+GH18
  CPter91_3394 [AMP05720.1]
CBM32+CBM32+GH95
  CPter91_1570 [AMP03948.1]
CBM50
  CPter91_2473 [AMP04832.1]
  CPter91_4876 [AMP07170.1]
  CPter91_3465 [AMP05791.1]
  CPter91_5107 [AMP07395.1]
  CPter91_2416 [AMP04775.1]
  CPter91_3770 [AMP06091.1]
  CPter91_5387 [AMP07673.1]
CBM108+CBM32
  CPter91_2909 (fragment) [AMP05255.1]
  CPter91_0350 (fragment) [AMP02749.1]

This is Collimonas pratensis Ter91.